Erythritol degradation in Sinorhizobium saheli

Class: Carbohydrate metabolism. Proteins placed by automatic annotation (unreviewed entries).

Member: L-erythrulose-1-phosphate isomerase (EC 5.3.1.33). Genes: tpiA (ATB98_26750, A0A178YDX3)
  L-erythrulose 1-phosphate = D-erythrulose 4-phosphate [RHEA:49588]
